Butanoate metabolism in unclassified Lachnoclostridium (metagenomic species pangenome msp_0591)
Subsystem of Gut microbiome atlas model msp_0591, a genome-scale metabolic model of unclassified Lachnoclostridium (metagenomic species pangenome msp_0591). It holds 7 reactions.
The model file names no subsystems; reactions are grouped by the subsystem or pathway that their identifiers have in BiGG, VMH, KEGG or MetaCyc, so a group may be only a fragment of its pathway.

1. butyraldehyde:NAD+ oxidoreductase (CoA-acetylating), EC 1.2.1.10, 1.2.1.57
   NAD + CoA + Butanal → NADH + H+ + Butyryl-CoA  (cytosol)

2. 4-Hydroxybutanoate:NAD+ oxidoreductase, EC 1.1.1.61
   NADH + H+ + 4-Oxobutanoate → NAD + 4-Hydroxybutanoate  (cytosol)

3. acetyl-CoA: 4-hydroxybutanoate CoA transferase, EC 2.8.3.-
   Acetyl-CoA + 4-Hydroxybutanoate ⇌ Acetate + 4-Hydroxybutyryl-CoA  (cytosol)

4. 4-hydroxybutyryl-CoA dehydratase, EC 4.2.1.120
   4-Hydroxybutyryl-CoA ⇌ H2O + 3-Butenoyl-CoA  (cytosol)

5. Vinylacetyl-CoA delta3-delta2-isomerase, EC 5.3.3.3
   3-Butenoyl-CoA ⇌ Crotonyl-CoA  (cytosol)

6. (R,R)-Butane-2,3-diol:NAD+ oxidoreductase, EC 1.1.1.4
   NAD + BDOH ⇌ NADH + H+ + ACTN  (cytosol)

7. (S,S)-Butane-2,3-diol:NAD+ oxidoreductase, EC 1.1.1.76
   NADH + H+ + ACTN → NAD + (S,S)-2,3-Butanediol  (cytosol)